Purine nucleoside salvage in Aspergillus campestris IBT 28561

Class: Purine metabolism. Proteins placed by automatic annotation (unreviewed entries).

Member: purine-nucleoside phosphorylase (EC 2.4.2.1). Genes: P168DRAFT_303157 (A0A2I1DAK9)
  a purine D-ribonucleoside + phosphate = a purine nucleobase + alpha-D-ribose 1-phosphate [RHEA:19805]
